Amino Acid Metabolism in Pseudomonas marincola JCM 14761
Subsystem of EMBL GEMs Pseudomonas marincola JCM 14761, a genome-scale metabolic model of Pseudomonas marincola JCM 14761. It holds 3 reactions and 3 genes.
The model file names no subsystems; reactions are grouped by the subsystem or pathway that their identifiers have in BiGG, VMH, KEGG or MetaCyc, so a group may be only a fragment of its pathway.

reaction | equation | compartment | EC | gene rule | PMID
L-alanine dehydrogenase | L-Alanine + H2O + NAD+ -> H+ + NADH + Ammonium + Pyruvate | cytosol | 1.4.1.1 | WP_090509268.1 | -
Ornithine transacetylase | N2-Acetyl-L-ornithine + L-Glutamate <-> N-Acetyl-L-glutamate + Ornithine | cytosol | 2.3.1.35 | WP_090513062.1 | -
Phosphoserine:homoserine phosphotransferase | L-Homoserine + O-Phospho-L-serine -> O-Phospho-L-homoserine + L-Serine | cytosol | - | WP_090515640.1 | -

Genes: WP_090509268.1, WP_090513062.1, WP_090515640.1